MapMan bin: Coenzyme metabolism > thiamine pyrophosphate biosynthesis > hydroxymethylpyrimidine diphosphate biosynthesis > bifunctional hydroxymethylpyrimidine kinase and thiamine-phosphate diphosphorylase (Th1)
Species: Chlamydomonas reinhardtii
Database: MapMan bin assignment (PLAZA 5.0)
Identifier: 7.2.1.2
Parent bin: Coenzyme metabolism > thiamine pyrophosphate biosynthesis > hydroxymethylpyrimidine diphosphate biosynthesis

Genes assigned to this bin (1):
- CHLRE_08g365600v5 (uncharacterized protein)
